Pectin degradation in Pediococcus stilesii

Class: Glycan metabolism. Proteins placed by automatic annotation (unreviewed entries).

Sub-pathway: 2-dehydro-3-deoxy-D-gluconate from pectin
Step 4 of 5: 5-dehydro-4-deoxy-D-glucuronate isomerase (EC 5.3.1.17). Genes: kduI (IV81_GL000882, A0A0R2L002)
  5-dehydro-4-deoxy-D-glucuronate = 3-deoxy-D-glycero-2,5-hexodiulosonate [RHEA:23896]
